Organism: Phnomibacter ginsenosidimutans. Proteins placed by automatic annotation (unreviewed entries).

Sub-pathway: D-glyceraldehyde 3-phosphate and acetaldehyde from 2-deoxy-alpha-D-ribose 1-phosphate
Step 2 of 2: deoxyribose-phosphate aldolase (EC 4.1.2.4). Genes: deoC (GLV81_05275, A0A6I6GKZ7)
  2-deoxy-D-ribose 5-phosphate = D-glyceraldehyde 3-phosphate + acetaldehyde [RHEA:12821]

Pathway: 2-deoxy-D-ribose 1-phosphate degradation (carbohydrate degradation) in Phnomibacter ginsenosidimutans.
